Glucagon signaling pathway - Callithrix jacchus (white-tufted-ear marmoset)
KEGG pathway cjc04922
Organism: Callithrix jacchus (white-tufted-ear marmoset) (Eukaryotes > Animals > Mammals > Primates)
The steps and any description are KEGG's general ones. This genome's genes are matched to them by orthology.
Class: Organismal Systems > Endocrine system

Glucagon is conventionally regarded as a counterregulatory hormone for insulin and plays a critical anti-hypoglycemic role by maintaining glucose homeostasis in both animals and humans. To increase blood glucose, glucagon promotes hepatic glucose output by increasing glycogenolysis and gluconeogenesis and by decreasing glycogenesis and glycolysis in a concerted fashion via multiple mechanisms. Glucagon also stimulates hepatic mitochondrial beta-oxidation to supply energy for glucose production. Glucagon performs its main effect via activation of adenylate cyclase. The adenylate-cyclase-derived cAMP activates protein kinase A (PKA), which then phosphorylates downstream targets, such as cAMP response element binding protein (CREB) and the bifunctional enzyme 6-phosphofructo-2-kinase/ fructose-2,6-bisphosphatase (one of the isoforms being PFK/FBPase 1, encoded by PFKFB1).

Interactions and regulation (reference wiring, genes placed by orthology):
* AKT2/AKT3/AKT1 activates PDE3B.
* PDE3B inhibits 3',5'-Cyclic AMP.
* 3',5'-Cyclic AMP activates PRKACG group (PRKACG, PRKACA, PRKACB, 100408115 [PKA], 100409206 [PKA], 118151333 [PKA]).
* PRKACG group activates CREB1 group (CREB1, ATF2, ATF4, CREB3L3, CREB3L1, CREB3, CREB3L2, CREB3L4, CREB5), ITPR1/ITPR2/100390843 [ITPR3], PFKFB1 and the complex of PHKB group (PHKB, PHKA1, PHKA2, PHKG2, PHKG1) + CALM2 group (CALM2, CALM1, CALML6, CALML4, CALM3, CALML3, CALML5, 118148021 [CALM]) by phosphorylation.
* PRKACG group inhibits SIK2, GYS1/GYS2 and PKM/LOC100389879 by phosphorylation.
* PRKACG group indirectly activates PPP4R3A group (PPP4R3A, PPP4R3C, PPP4R3B, PPP4C) and PRKAA1 group (PRKAA1, PRKAA2, PRKAB2, PRKAB1, PRKAG2, PRKAG1, PRKAG3).
* CREB1 group changes state to CREB1 group.
* PPP4R3A group inhibits CRTC2 by dephosphorylation.
* CRTC2 changes state to CRTC2.
* SIK2 inhibits CRTC2 by phosphorylation.
* PRKAA1 group inhibits ACACA/ACACB by phosphorylation.
* The complex of PHKB group + CALM2 group activates PYGM/PYGB/PYGL by phosphorylation.
* The complex of CREB1 group + CRTC2 + EP300/CREBBP induces expression of PPARGC1A, SIK1, G6PC3/G6PC2/G6PC1, PCK2/PCK1 and CPT1A/CPT1B/CPT1C.
* PPARGC1A changes state to PPARGC1A.
* SIK1 inhibits CRTC2 by phosphorylation.
* GCG activates GCGR.
* GCGR activates GNAS/103787209 [GNAS] and GNAQ.
* GNAQ activates PLCB2 group (PLCB2, PLCB3, PLCB1, PLCB4).
* PLCB2 group activates D-myo-Inositol 1,4,5-trisphosphate.
* D-myo-Inositol 1,4,5-trisphosphate activates ITPR1/ITPR2/100390843 [ITPR3].
* GNAS/103787209 [GNAS] activates ADCY2.
* ADCY2 activates 3',5'-Cyclic AMP.
* Calcium cation activates CAMK2A group (CAMK2A, CAMK2D, CAMK2G, CAMK2B, LOC100391424) and PPP3CA group (PPP3CA, PPP3CC, PPP3CB, PPP3R1, PPP3R2).
* PPP3CA group activates CRTC2 by dephosphorylation.
* CAMK2A group indirectly activates FOXO1 by phosphorylation.
* FOXO1 changes state to FOXO1.
* The complex of PPARGC1A + PPARA induces expression of G6PC3/G6PC2/G6PC1, PCK2/PCK1 and CPT1A/CPT1B/CPT1C.
* The complex of PPARGC1A + FOXO1 induces expression of G6PC3/G6PC2/G6PC1, PCK2/PCK1 and CPT1A/CPT1B/CPT1C.
* Malonyl-CoA inhibits CPT1A/CPT1B/CPT1C.
* PRMT1 activates FOXO1.
* beta-D-Fructose 2,6-bisphosphate activates PFKL/PFKP/PFKM.
* beta-D-Fructose 2,6-bisphosphate inhibits FBP2/FBP1.

Genes:
* LDHAL6A (100385261): L-lactate dehydrogenase A-like 6A [K00016; EC 1.1.1.27]
* PRKAA1 (100385413): 5'-AMP-activated protein kinase catalytic subunit alpha-1 isoform X1 [K07198; EC 2.7.11.31]
* ADCY2 (100385658): adenylate cyclase type 2 [K08042; EC 4.6.1.1]
* ITPR1 (100385763): inositol 1,4,5-trisphosphate receptor type 1 [K04958]
* PPP3CA (100386369): protein phosphatase 3 catalytic subunit alpha isoform X1 [K04348; EC 3.1.3.16]
* PPP3CC (100386452): serine/threonine-protein phosphatase 2B catalytic subunit gamma isoform isoform X5 [K04348; EC 3.1.3.16]
* PRKAG2 (100386781): 5'-AMP-activated protein kinase subunit gamma-2 isoform X6 [K07200]
* CALM2 (100386819): calmodulin-2 isoform X2 [K02183]
* PLCB2 (100386921): 1-phosphatidylinositol 4,5-bisphosphate phosphodiesterase beta-2 isoform X1 [K05858; EC 3.1.4.11]
* PPP3CB (100387059): serine/threonine-protein phosphatase 2B catalytic subunit beta isoform isoform X4 [K04348; EC 3.1.3.16]
* AKT2 (100388080): RAC-beta serine/threonine-protein kinase isoform X1 [K04456; EC 2.7.11.1]
* LDHAL6B (100388121): L-lactate dehydrogenase A-like 6B [K00016; EC 1.1.1.27]
* PPP3R1 (100388148): calcineurin subunit B type 1 [K06268]
* LOC100389879 (100389879): pyruvate kinase PKM-like [K00873; EC 2.7.1.40]
* GCGR (100390029): glucagon receptor isoform X1 [K04583]
* PRKAG1 (100390042): 5'-AMP-activated protein kinase subunit gamma-1 isoform X1 [K07200]
* CALM1 (100390180): calmodulin-1 [K02183]
* 100390843: inositol 1,4,5-trisphosphate receptor type 3 isoform X1 [K04960]
* PPP4R3A (100390906): serine/threonine-protein phosphatase 4 regulatory subunit 3A isoform X1 [K17491]
* CAMK2A (100390938): calcium/calmodulin-dependent protein kinase type II subunit alpha isoform X1 [K04515; EC 2.7.11.17]
* PRMT1 (100390972): protein arginine N-methyltransferase 1 isoform X1 [K11434; EC 2.1.1.319]
* LOC100391424 (100391424): calcium\/calmodulin-dependent protein kinase type II subunit delta-like [K04515; EC 2.7.11.17]
* CPT1C (100391686): carnitine O-palmitoyltransferase 1, brain isoform isoform X3 [K19524; EC 2.3.1.21]
* PRKACG (100392123): LOW QUALITY PROTEIN: cAMP-dependent protein kinase catalytic subunit gamma [K04345; EC 2.7.11.11]
* ATF4 (100392193): cyclic AMP-dependent transcription factor ATF-4 [K04374]
* CALML6 (100392199): calmodulin-like protein 6 isoform X1 [K02183]
* CREB5 (100392579): cyclic AMP-responsive element-binding protein 5 isoform X6 [K09047]
* PPP3R2 (100392986): calcineurin subunit B type 2 [K06268]
* PFKL (100393627): ATP-dependent 6-phosphofructokinase, liver type isoform X1 [K00850; EC 2.7.1.11]
* PDE3B (100393923): cGMP-inhibited 3',5'-cyclic phosphodiesterase 3B isoform X8 [K13296; EC 3.1.4.17]
* PPP4C (100393931): serine/threonine-protein phosphatase 4 catalytic subunit isoform X1 [K15423; EC 3.1.3.16]
* PRKAG3 (100394141): 5'-AMP-activated protein kinase subunit gamma-3 isoform X5 [K07200]
* CREB3L3 (100394351): cyclic AMP-responsive element-binding protein 3-like protein 3 [K09048]
* PPP4R3C (100394593): protein PPP4R3C [K17491]
* SIRT1 (100395149): NAD-dependent protein deacetylase sirtuin-1 isoform X1 [K11411; EC 2.3.1.286]
* EP300 (100395278): histone acetyltransferase p300 [K04498; EC 2.3.1.48]
* SIK2 (100395360): serine/threonine-protein kinase SIK2 [K16311; EC 2.7.11.1]
* PHKB (100395554): phosphorylase b kinase regulatory subunit beta isoform X2 [K07190]
* PRKAA2 (100396565): 5'-AMP-activated protein kinase catalytic subunit alpha-2 isoform X1 [K07198; EC 2.7.11.31]
* CALML4 (100396690): calmodulin-like protein 4 isoform X2 [K02183]
* PHKA1 (100396892): LOW QUALITY PROTEIN: phosphorylase b kinase regulatory subunit alpha, skeletal muscle isoform [K07190]
* PHKA2 (100397253): phosphorylase b kinase regulatory subunit alpha, liver isoform isoform X1 [K07190]
* ACACA (100397258): acetyl-CoA carboxylase 1 isoform X2 [K11262; EC 6.4.1.2, 6.3.4.14, 2.1.3.15]
* FOXO1 (100397393): forkhead box protein O1 [K07201]
* 100397634: LOW QUALITY PROTEIN: pyruvate dehydrogenase E1 component subunit beta, mitochondrial-like [K00162; EC 1.2.4.1]
* SLC2A2 (100397713): solute carrier family 2, facilitated glucose transporter member 2 isoform X1 [K07593]
* CAMK2D (100397956): calcium/calmodulin-dependent protein kinase type II subunit delta isoform X9 [K04515; EC 2.7.11.17]
* AKT3 (100399039): RAC-gamma serine/threonine-protein kinase isoform X6 [K04456; EC 2.7.11.1]
* GCG (100399074): pro-glucagon [K05259]
* 100399416: L-lactate dehydrogenase A chain [K00016; EC 1.1.1.27]
* G6PC3 (100400025): glucose-6-phosphatase 3 isoform X2 [K01084; EC 3.1.3.9]
* PDHA1 (100400144): pyruvate dehydrogenase E1 component subunit alpha, somatic form, mitochondrial [K00161; EC 1.2.4.1]
* PPP4R3B (100400223): serine/threonine-protein phosphatase 4 regulatory subunit 3B isoform X6 [K17491]
* G6PC2 (100400291): glucose-6-phosphatase 2 [K01084; EC 3.1.3.9]
* PRKACA (100400737): LOW QUALITY PROTEIN: cAMP-dependent protein kinase catalytic subunit alpha [K04345; EC 2.7.11.11]
* PLCB3 (100400803): 1-phosphatidylinositol 4,5-bisphosphate phosphodiesterase beta-3 isoform X1 [K05858; EC 3.1.4.11]
* PGAM1 (100400929): phosphoglycerate mutase 1 [K01834; EC 5.4.2.11]
* ACACB (100402980): acetyl-CoA carboxylase 2 isoform X1 [K01946; EC 6.4.1.2, 6.3.4.14, 2.1.3.15]
* GNAQ (100403006): guanine nucleotide-binding protein G(q) subunit alpha isoform X2 [K04634]
* PFKP (100403074): ATP-dependent 6-phosphofructokinase, platelet type isoform X2 [K00850; EC 2.7.1.11]
* PFKM (100403092): ATP-dependent 6-phosphofructokinase, muscle type isoform X1 [K00850; EC 2.7.1.11]
* CPT1A (100403111): carnitine O-palmitoyltransferase 1, liver isoform isoform X1 [K08765; EC 2.3.1.21]
* PDHA2 (100403644): pyruvate dehydrogenase E1 component subunit alpha, testis-specific form, mitochondrial [K00161; EC 1.2.4.1]
* PDHB (100403745): pyruvate dehydrogenase E1 component subunit beta, mitochondrial [K00162; EC 1.2.4.1]
* CPT1B (100403864): carnitine O-palmitoyltransferase 1, muscle isoform isoform X1 [K19523; EC 2.3.1.21]
* PCK2 (100404441): phosphoenolpyruvate carboxykinase [GTP], mitochondrial isoform X1 [K01596; EC 4.1.1.32]
* AKT1 (100404447): RAC-alpha serine/threonine-protein kinase isoform X1 [K04456; EC 2.7.11.1]
* PYGM (100404453): glycogen phosphorylase, muscle form [K00688; EC 2.4.1.1]
* SLC2A1 (100404544): solute carrier family 2, facilitated glucose transporter member 1 [K07299]
* LDHA (100404572): LOW QUALITY PROTEIN: L-lactate dehydrogenase A chain [K00016; EC 1.1.1.27]
* PCK1 (100404870): phosphoenolpyruvate carboxykinase, cytosolic [GTP] isoform X2 [K01596; EC 4.1.1.32]
* CREBBP (100405037): CREB-binding protein isoform X1 [K04498; EC 2.3.1.48]
* LDHC (100405170): L-lactate dehydrogenase C chain [K00016; EC 1.1.1.27]
* CAMK2G (100405903): calcium/calmodulin-dependent protein kinase type II subunit gamma isoform X1 [K04515; EC 2.7.11.17]
* CALM3 (100406081): calmodulin-3 [K02183]
* GYS1 (100406574): glycogen [starch] synthase, muscle isoform X1 [K00693; EC 2.4.1.11]
* CREB3L1 (100406635): cyclic AMP-responsive element-binding protein 3-like protein 1 isoform X1 [K09048]
* PRKAB2 (100406673): 5'-AMP-activated protein kinase subunit beta-2 isoform X3 [K07199]
* PGAM2 (100407214): phosphoglycerate mutase 2 [K01834; EC 5.4.2.11]
* CREB1 (100407681): cyclic AMP-responsive element-binding protein 1 isoform X1 [K05870]
* PRKACB (100407692): cAMP-dependent protein kinase catalytic subunit beta isoform X1 [K04345; EC 2.7.11.11]
* 100408115: cAMP-dependent protein kinase catalytic subunit gamma-like [K04345; EC 2.7.11.11]
* CALML3 (100408289): calmodulin-like protein 3 [K02183]
* GNAS (100408515): guanine nucleotide-binding protein G(s) subunit alpha isoforms XLas isoform X2 [K04632]
* FBP2 (100408581): fructose-1,6-bisphosphatase isozyme 2 isoform X1 [K03841; EC 3.1.3.11]
* FBP1 (100408949): fructose-1,6-bisphosphatase 1 [K03841; EC 3.1.3.11]
* CREB3 (100408954): cyclic AMP-responsive element-binding protein 3 isoform X1 [K09048]
* PYGB (100409115): glycogen phosphorylase, brain form isoform X2 [K00688; EC 2.4.1.1]
* 100409206: cAMP-dependent protein kinase catalytic subunit gamma-like [K04345; EC 2.7.11.11]
* GCK (100409392): hexokinase-4 isoform X1 [K12407; EC 2.7.1.2]
* CREB3L2 (100409637): cyclic AMP-responsive element-binding protein 3-like protein 2 isoform X1 [K09048]
* PLCB1 (100409716): 1-phosphatidylinositol 4,5-bisphosphate phosphodiesterase beta-1 isoform X1 [K05858; EC 3.1.4.11]
* PRKAB1 (100409760): 5'-AMP-activated protein kinase subunit beta-1 [K07199]
* PLCB4 (100410075): 1-phosphatidylinositol 4,5-bisphosphate phosphodiesterase beta-4 isoform X3 [K05858; EC 3.1.4.11]
* CAMK2B (100410352): calcium/calmodulin-dependent protein kinase type II subunit beta isoform X4 [K04515; EC 2.7.11.17]
* CREB3L4 (100411140): cyclic AMP-responsive element-binding protein 3-like protein 4 [K09048]
* PPARGC1A (100411258): peroxisome proliferator-activated receptor gamma coactivator 1-alpha isoform X4 [K07202]
* PKM (100412392): pyruvate kinase PKM isoform X1 [K00873; EC 2.7.1.40]
* PFKFB1 (100412706): 6-phosphofructo-2-kinase/fructose-2, 6-bisphosphatase 1 isoform X7 [K19028; EC 2.7.1.105, 3.1.3.46]
* PHKG2 (100412760): phosphorylase b kinase gamma catalytic chain, liver/testis isoform isoform X1 [K00871; EC 2.7.11.19]
* 100413092: phosphoglycerate mutase 1-like [K01834; EC 5.4.2.11]
* ATF2 (100414156): cyclic AMP-dependent transcription factor ATF-2 [K04450]
* PHKG1 (100414478): phosphorylase b kinase gamma catalytic chain, skeletal muscle/heart isoform isoform X2 [K00871; EC 2.7.11.19]
* G6PC1 (100415213): glucose-6-phosphatase catalytic subunit 1 isoform X1 [K01084; EC 3.1.3.9]
* 100415308: L-lactate dehydrogenase B chain [K00016; EC 1.1.1.27]
* SIK1 (100415569): serine/threonine-protein kinase SIK1 [K19008; EC 2.7.11.1]
* PPARA (100415661): peroxisome proliferator-activated receptor alpha [K07294]
* PYGL (100415749): glycogen phosphorylase, liver form [K00688; EC 2.4.1.1]
* 100896310: L-lactate dehydrogenase B chain-like [K00016; EC 1.1.1.27]
* 103787209: guanine nucleotide-binding protein G(s) subunit alpha [K04632]
* CRTC2 (103789006): CREB-regulated transcription coactivator 2 isoform X1 [K16333]
* CALML5 (108592443): calmodulin-like protein 5 [K02183]
* LDHB (118142861): L-lactate dehydrogenase B chain isoform X2 [K00016; EC 1.1.1.27]
* ITPR2 (118144170): inositol 1,4,5-trisphosphate receptor type 2 isoform X1 [K04959]
* GYS2 (118144197): glycogen [starch] synthase, liver [K00693; EC 2.4.1.11]
* 118148021: calmodulin-1-like [K02183]
* 118151333: cAMP-dependent protein kinase catalytic subunit alpha-like [K04345; EC 2.7.11.11]

Compounds on the reference map, across all species:
Pyruvate; Acetyl-CoA; 2-Oxoglutarate; D-Glucose; Oxaloacetate; Acyl-CoA; Succinate; Phosphoenolpyruvate; Calcium cation; Malonyl-CoA; D-Fructose 6-phosphate; D-Glucose 1-phosphate; Fumarate; (S)-Malate; Citrate; Glycogen; (S)-Lactate; 3-Phospho-D-glycerate; Isocitrate; D-Fructose 1,6-bisphosphate; 3',5'-Cyclic AMP; 2-Phospho-D-glycerate; beta-D-Fructose 2,6-bisphosphate; alpha-D-Glucose 6-phosphate; beta-D-Glucose 6-phosphate; D-myo-Inositol 1,4,5-trisphosphate

Related pathways:
* Glycolysis / Gluconeogenesis; Citrate cycle (TCA cycle); Fatty acid biosynthesis; Oxidative phosphorylation; Calcium signaling pathway; cAMP signaling pathway; FoxO signaling pathway; Insulin signaling pathway
